Clusters of the STRING functional association network
Organism: Callithrix jacchus

Mixed, incl. Golgi to plasma membrane CFTR protein transport, and Terminal web: KRT18, F7HIN9_CALJA, ENSCJAP00000055655, KRT8, ENSCJAP00000068733, ENSCJAP00000069913, ENSCJAP00000074714, ENSCJAP00000076234, ENSCJAP00000078279, ENSCJAP00000078872
Golgi to plasma membrane CFTR protein transport, and Terminal web: KRT18, F7HIN9_CALJA, ENSCJAP00000055655, KRT8, ENSCJAP00000078279
Mixed, incl. Transmembrane glycoprotein EPCAM/Trop-2, and Intermediate filament protein: EPCAM, KRT19, F6WZZ8_CALJA, ENSCJAP00000072554, GLB1L2
Keratin, type I, and Keratin filament binding: KRT25, KRT27, KRT28, KRT40, KRT74, OR4F6, OR4D11, KRT26, KRT32, ENSCJAP00000056393
Keratin filament binding, and Keratin, type I: KRT25, KRT27, KRT74, OR4F6, KRT26
Postsynaptic Golgi apparatus, and Fibroblast growth factor: F7ILV2_CALJA, F7HQY5_CALJA, ENSCJAP00000073831, ENSCJAP00000075350, ENSCJAP00000078497
Mixed, incl. Adenosine 5-monophosphoramidase activity, and RNA polymerase transcription factor SL1 complex: RBM44, TAF1D, TAF1C, ATAD1, NIT1, TAF1B, COL24A1, C21H3orf38, HINT2, UBTF, H9KWN1_CALJA, FRMPD1, SLC25A51, ENPP4, F7II55_CALJA, SP140, TAF1A, SERBP1, DPRX, FHIT, ZSCAN5B, F7HV89_CALJA, F7DXD5_CALJA, HINT1, GRID1, FAM91A1, ENSCJAP00000054343, HINT1-2, HINT3, SUGCT, GCNA, LOC103792900, UBTFL1, TTF1
Mixed, incl. Adenosine 5-monophosphoramidase activity, and RNA polymerase transcription factor SL1 complex: TAF1D, TAF1C, NIT1, TAF1B, C21H3orf38, HINT2, UBTF, H9KWN1_CALJA, FRMPD1, SLC25A51, ENPP4, F7II55_CALJA, TAF1A, FHIT, F7HV89_CALJA, F7DXD5_CALJA, HINT1, ENSCJAP00000054343, HINT1-2, HINT3, GCNA, LOC103792900, TTF1
Adenosine 5-monophosphoramidase activity, and RNA polymerase transcription factor SL1 complex: TAF1D, TAF1C, TAF1B, HINT2, UBTF, F7II55_CALJA, TAF1A, F7HV89_CALJA, F7DXD5_CALJA, HINT1, ENSCJAP00000054343, HINT1-2, HINT3, LOC103792900, TTF1
RNA polymerase transcription factor SL1 complex, and Histidine triad (HIT) protein: TAF1D, TAF1C, TAF1B, HINT2, UBTF, TAF1A, F7HV89_CALJA, ENSCJAP00000054343, LOC103792900, TTF1
RNA polymerase transcription factor SL1 complex: TAF1D, TAF1C, TAF1B, TAF1A, TTF1
Domain of unknown function (DUF4518), and bis(5-adenosyl)-triphosphatase activity: NIT1, C21H3orf38, H9KWN1_CALJA, ENPP4, FHIT
Mostly uncharacterized, incl. CoA-transferase family III, and Hyaluronan/mRNA-binding protein: RBM44, ATAD1, COL24A1, SP140, SERBP1, DPRX, ZSCAN5B, GRID1, FAM91A1, SUGCT, UBTFL1
Mixed, incl. CoA-transferase family III, and Vesicle tethering to Golgi: ATAD1, COL24A1, DPRX, GRID1, FAM91A1, SUGCT
Mixed, incl. Hyaluronan/mRNA-binding protein, and Nuclear body protein Sp140, bromodomain: RBM44, SP140, SERBP1, ZSCAN5B, UBTFL1
Mostly uncharacterized, incl. Ancestral KRAB domain, and Protein dopey: PCMT1, DOP1A, ZNF425, ZNF398, ZNF383, NCKAP5, ZBTB25, USF3, ANTXR1, YPEL3, TMBIM6, NAP1L2, BAG4, RIT2, ZNF766, ZNF800, ZNF197, EFHD2, RPL6
Mixed, incl. Ancestral KRAB domain, and Protein dopey: PCMT1, DOP1A, ZNF425, ZNF398, NCKAP5, ANTXR1, YPEL3, TMBIM6, NAP1L2, BAG4, RIT2, ZNF197, EFHD2, RPL6
Mixed, incl. Molecular chaperone regulator BAG, and Zinc finger protein: ZNF398, YPEL3, BAG4, ZNF197, RPL6
Mixed, incl. Protein dopey, and Protein-L-isoaspartate(D-aspartate) O-methyltransferase: PCMT1, DOP1A, NAP1L2, RIT2, EFHD2
Mixed, incl. Zinc finger protein 800/341, and Negative regulation of epithelial to mesenchymal transition: ZNF383, ZBTB25, USF3, ZNF766, ZNF800
Mixed, incl. Interferon alpha/beta signaling, and C-terminal domain of RIG-I: GBP3, RTP3, DCLK2, SERINC4, RNF213, DNAJC3, IRF3, EIF2AK2, SPATS2L, DDX60, IFIT3, IFIT1, HERC6, HERC5, BTG2, DDX58, PARP14, PARP15, DTX3L, PARP9, ADAR, IFIT5, ISG15, IRF7, OAS1, OAS3, OAS2, SP110, HEPACAM2, RTP4, EIF2AK1, ZNFX1, XAF1, EPSTI1, ANKRD13C, ZBP1, TRIM6, OR4Q3, IFI6, DHX58, C21orf58, MX2, ENSCJAP00000056423, ISG20, C1QTNF3, BST2, IFIH1, RSAD2, ENSCJAP00000071754, ENSCJAP00000073551, USP18, TRIM14, IFIT2, SAMD9L, OASL, ENSCJAP00000076974, TRANK1
Mixed, incl. Interferon alpha/beta signaling, and C-terminal domain of RIG-I: GBP3, RTP3, DCLK2, RNF213, DNAJC3, IRF3, EIF2AK2, SPATS2L, DDX60, IFIT3, IFIT1, HERC6, HERC5, DDX58, PARP14, PARP15, DTX3L, PARP9, ADAR, IFIT5, ISG15, IRF7, OAS1, OAS3, OAS2, SP110, HEPACAM2, RTP4, EIF2AK1, ZNFX1, XAF1, EPSTI1, ANKRD13C, ZBP1, OR4Q3, IFI6, DHX58, C21orf58, MX2, ENSCJAP00000056423, ISG20, C1QTNF3, IFIH1, RSAD2, ENSCJAP00000071754, ENSCJAP00000073551, USP18, TRIM14, IFIT2, SAMD9L, OASL, TRANK1
Mixed, incl. Interferon alpha/beta signaling, and C-terminal domain of RIG-I: GBP3, DCLK2, RNF213, DNAJC3, IRF3, EIF2AK2, SPATS2L, DDX60, IFIT3, IFIT1, HERC6, HERC5, DDX58, PARP14, PARP15, DTX3L, PARP9, ADAR, IFIT5, ISG15, IRF7, OAS1, OAS3, OAS2, RTP4, EIF2AK1, ZNFX1, XAF1, EPSTI1, ZBP1, IFI6, DHX58, MX2, ENSCJAP00000056423, ISG20, C1QTNF3, IFIH1, RSAD2, ENSCJAP00000071754, ENSCJAP00000073551, USP18, TRIM14, IFIT2, OASL, TRANK1
Mixed, incl. Interferon alpha/beta signaling, and C-terminal domain of RIG-I: GBP3, RNF213, DNAJC3, IRF3, EIF2AK2, DDX60, IFIT3, IFIT1, HERC6, HERC5, DDX58, PARP14, PARP15, DTX3L, PARP9, IFIT5, ISG15, IRF7, OAS1, OAS3, OAS2, RTP4, EIF2AK1, XAF1, EPSTI1, ZBP1, IFI6, DHX58, MX2, ENSCJAP00000056423, ISG20, C1QTNF3, IFIH1, RSAD2, ENSCJAP00000071754, USP18, IFIT2, OASL, TRANK1
Mixed, incl. Interferon alpha/beta signaling, and C-terminal domain of RIG-I: GBP3, IRF3, DDX60, IFIT3, HERC6, HERC5, DDX58, PARP14, DTX3L, PARP9, IFIT5, ISG15, IRF7, OAS1, OAS3, OAS2, RTP4, XAF1, EPSTI1, ZBP1, IFI6, DHX58, MX2, ENSCJAP00000056423, ISG20, IFIH1, RSAD2, ENSCJAP00000071754, USP18, IFIT2, OASL
Mixed, incl. OAS antiviral response, and C-terminal domain of RIG-I: GBP3, DDX60, IFIT3, HERC6, HERC5, DDX58, IFIT5, ISG15, OAS1, OAS3, OAS2, RTP4, IFI6, DHX58, MX2, ISG20, IFIH1, RSAD2, ENSCJAP00000071754, USP18, IFIT2, OASL
Mixed, incl. 2-5-oligoadenylate synthetase activity, and C-terminal domain of RIG-I: DDX60, IFIT3, HERC6, HERC5, DDX58, ISG15, OAS1, OAS3, OAS2, IFI6, DHX58, MX2, IFIH1, RSAD2, IFIT2, OASL
Mixed, incl. C-terminal domain of RIG-I, and ISG15-protein conjugation: IFIT3, HERC5, DDX58, ISG15, DHX58, MX2, IFIH1, RSAD2, IFIT2, OASL
C-terminal domain of RIG-I, and Ubiquilin: DDX58, ISG15, DHX58, IFIH1, OASL
Appr-1-p processing enzyme, and Regulation of NAD+ ADP-ribosyltransferase activity: PARP14, DTX3L, PARP9, XAF1, EPSTI1
Mixed, incl. Regulation of intracellular transport of viral material, and Serine incorporator (Serinc): SERINC4, BTG2, TRIM6, BST2, ENSCJAP00000076974
Mixed, incl. B-box-type zinc finger, and STING mediated induction of host immune responses: RNF207, TRIM54, TRIM62, PLEKHF1, TRIM69, DDX41, SPRYD7, TRIM13, TRIM58, CGAS, DHX33, TRIM66, TRIM47, TRIM3, TRIM29, TRIM21, TRIM56, TRIM11, TRIM17, STING1, TRIM8, TRIM15, MAVS, TRIM37, NLRX1, RNASEL, SSB, ENSCJAP00000059053, CENPB, TRIM41, TRIM32, RO60, TRIM44, TRIM40, MNDA, TRIM65
Mixed, incl. B-box-type zinc finger, and STING mediated induction of host immune responses: RNF207, TRIM54, TRIM62, TRIM69, DDX41, CGAS, DHX33, TRIM66, TRIM47, TRIM3, TRIM29, TRIM56, TRIM17, STING1, TRIM8, TRIM15, MAVS, TRIM37, NLRX1, RNASEL, TRIM41, TRIM32, TRIM44, TRIM40, MNDA, TRIM65
Mixed, incl. B-box-type zinc finger, and STING mediated induction of host immune responses: TRIM62, DDX41, CGAS, DHX33, TRIM66, TRIM3, TRIM29, TRIM56, STING1, TRIM8, MAVS, TRIM37, NLRX1, RNASEL, TRIM41, TRIM32, TRIM44, MNDA, TRIM65
B-box-type zinc finger, and SPRY domain: TRIM62, TRIM66, TRIM3, TRIM29, TRIM56, TRIM8, TRIM37, TRIM41, TRIM32, TRIM44, TRIM65
Mixed, incl. Regulation of defense response to fungus, and Actin modification: TRIM62, TRIM29, TRIM56, TRIM37, TRIM32, TRIM65
B-Box C-terminal domain, and Regulation of protein K48-linked ubiquitination: TRIM66, TRIM3, TRIM8, TRIM41, TRIM44
Mixed, incl. 2,3-cyclic GMP-AMP binding, and KEN domain: DDX41, CGAS, DHX33, STING1, MAVS, NLRX1, RNASEL, MNDA
Mixed, incl. Regulation of heart looping, and IkappaB kinase complex: RNF207, TRIM54, TRIM47, TRIM17, TRIM40
Mixed, incl. TROVE domain, and Lupus La protein: TRIM58, TRIM21, SSB, ENSCJAP00000059053, CENPB, RO60
